External stimuli response > temperature > cold response > cold-responsive protein kinase (CRPK)
Amborella trichopoda, MapMan bin assignment (PLAZA 5.0)

Identifier: 26.4.3.3
Parent bin: External stimuli response > temperature > cold response

Genes assigned to this bin (3):
- ATR0115G022
- ATR0680G215
- ATR1098G074
